Organism: Mucinivorans hirudinis. Proteins placed by automatic annotation (unreviewed entries).

Member: acyl phosphate:glycerol-3-phosphate acyltransferase (EC 2.3.1.275). Genes: plsY (BN938_2119, A0A060R9D7)
  an acyl phosphate + sn-glycerol 3-phosphate = a 1-acyl-sn-glycero-3-phosphate + phosphate [RHEA:34075]
Member: phosphate acyltransferase (EC 2.3.1.274). Genes: plsX (BN938_1350, A0A060R7Z5)
  a fatty acyl-[ACP] + phosphate = an acyl phosphate + holo-[ACP] [RHEA:42292]

Pathway: phospholipid metabolism (lipid metabolism) in Mucinivorans hirudinis.
